A KEGG organism pathway
Organism: Staphylococcus simulans (Prokaryotes > Bacteria > Bacilli > Staphylococcus)
The steps and any description are KEGG's general ones. This genome's genes are matched to them by orthology.

## Reaction sequence 1
1. Acetyl-CoA <=> Acetyl phosphate. Acetyl-CoA + Orthophosphate <=> CoA + Acetyl phosphate (R00230, EC 2.3.1.8). Catalysed by phosphate acetyltransferase: pta (AL483_08615).
2. Acetyl phosphate <=> Acetate. ATP + Acetate <=> ADP + Acetyl phosphate (R00315, EC 2.7.2.1). Catalysed by acetate kinase: AL483_03365.

## Reaction sequence 2 (genes listed for only part of it)
1. Acetyl-CoA => Pyruvate. 2 Reduced ferredoxin + Acetyl-CoA + CO2 + 2 H+ <=> 2 Oxidized ferredoxin + Pyruvate + CoA (R01196, EC 1.2.7.11). Catalysed by 2-oxoglutarate/2-oxoacid ferredoxin oxidoreductase subunit alpha: AL483_05285; 2-oxoglutarate/2-oxoacid ferredoxin oxidoreductase subunit beta: AL483_05280.
2. Pyruvate => Phosphoenolpyruvate. ATP + Pyruvate + Orthophosphate <=> AMP + Phosphoenolpyruvate + Diphosphate (R00206, EC 2.7.9.1). Catalysed by pyruvate, orthophosphate dikinase: AL483_01365.
3. Phosphoenolpyruvate => Oxaloacetate. Reaction R00345. No gene is listed for this step.
  Alternative to steps 2-3: Pyruvate => Oxaloacetate. ATP + Pyruvate + HCO3- <=> ADP + Orthophosphate + Oxaloacetate (R00344, EC 6.4.1.1). Catalysed by pyruvate carboxylase: AL483_06255.
4. Oxaloacetate => (S)-Malate. (S)-Malate + NAD+ <=> Oxaloacetate + NADH + H+ (R00342, EC 1.1.1.37). Catalysed by malate dehydrogenase: mdh (AL483_08155).
5. (S)-Malate <=> Fumarate. (S)-Malate <=> Fumarate + H2O (R01082, EC 4.2.1.2). Catalysed by fumarate hydratase, class II: fumC (AL483_02800).
6. Fumarate <=> Succinate. Quinone + Succinate <=> Hydroquinone + Fumarate (R02164, EC 1.3.5.1). Catalysed by succinate dehydrogenase flavoprotein subunit: AL483_06125; succinate dehydrogenase iron-sulfur subunit: AL483_06120; succinate dehydrogenase cytochrome b subunit: AL483_06130.
7. Succinate => Succinyl-CoA. ATP + Succinate + CoA <=> ADP + Orthophosphate + Succinyl-CoA (R00405, EC 6.2.1.5). Catalysed by succinyl-CoA synthetase alpha subunit: AL483_05540; succinyl-CoA synthetase beta subunit: AL483_05545.
8. Succinyl-CoA => 2-Oxoglutarate. 2 Reduced ferredoxin + Succinyl-CoA + CO2 + 2 H+ <=> 2 Oxidized ferredoxin + 2-Oxoglutarate + CoA (R01197, EC 1.2.7.11, 1.2.7.3). Catalysed by 2-oxoglutarate/2-oxoacid ferredoxin oxidoreductase subunit alpha: AL483_05285; 2-oxoglutarate/2-oxoacid ferredoxin oxidoreductase subunit beta: AL483_05280.
9. 2-Oxoglutarate => Isocitrate. Isocitrate + NADP+ <=> 2-Oxoglutarate + CO2 + NADPH + H+ (R00267, EC 1.1.1.42). Catalysed by isocitrate dehydrogenase: AL483_03450.
10. Isocitrate => cis-Aconitate. Isocitrate <=> cis-Aconitate + H2O (R01900, EC 4.2.1.3). Catalysed by aconitate hydratase A / 2-methylisocitrate dehydratase: acnA (AL483_04975).
11. cis-Aconitate => Citrate. Citrate <=> cis-Aconitate + H2O (R01325, EC 4.2.1.3). Catalysed by aconitate hydratase A / 2-methylisocitrate dehydratase: acnA.
12. Citrate => (3S)-Citryl-CoA. Reaction R01322. No gene is listed for this step.
13. (3S)-Citryl-CoA => Oxaloacetate + Acetyl-CoA. Reaction R00354. No gene is listed for this step.

## Further reactions
  Acetyl-CoA => Malonyl-CoA. ATP + Acetyl-CoA + HCO3- <=> ADP + Orthophosphate + Malonyl-CoA (R00742, EC 6.4.1.2). Catalysed by acetyl-CoA carboxylase, biotin carboxylase subunit: accC (AL483_04180), AL483_12225; acetyl-CoA carboxylase carboxyl transferase subunit alpha: AL483_03425; acetyl-CoA carboxylase carboxyl transferase subunit beta: AL483_03420; acetyl-CoA carboxylase biotin carboxyl carrier protein: accB (AL483_04175), AL483_12220.
  Acetoacetyl-CoA => Acetyl-CoA. 2 Acetyl-CoA <=> CoA + Acetoacetyl-CoA (R00238, EC 2.3.1.9). Catalysed by acetyl-CoA C-acetyltransferase: AL483_00400, AL483_11940.
  Formate + Tetrahydrofolate => 10-Formyltetrahydrofolate. Tetrahydrofolate + Formate + ATP <=> ADP + Orthophosphate + 10-Formyltetrahydrofolate (R00943, EC 6.3.4.3). Catalysed by formate--tetrahydrofolate ligase: AL483_03265.
  10-Formyltetrahydrofolate => 5,10-Methenyltetrahydrofolate. 5,10-Methenyltetrahydrofolate + H2O <=> 10-Formyltetrahydrofolate + H+ (R01655, EC 3.5.4.9). Catalysed by methylenetetrahydrofolate dehydrogenase (NADP+) / methenyltetrahydrofolate cyclohydrolase: AL483_06510.
  5,10-Methenyltetrahydrofolate => 5,10-Methylenetetrahydrofolate. 5,10-Methylenetetrahydrofolate + NADP+ <=> 5,10-Methenyltetrahydrofolate + NADPH (R01220, EC 1.5.1.5). Catalysed by methylenetetrahydrofolate dehydrogenase (NADP+) / methenyltetrahydrofolate cyclohydrolase: AL483_06510.
  Acetate => Acetyl-CoA. ATP + Acetate + CoA <=> AMP + Diphosphate + Acetyl-CoA (R00235, EC 6.2.1.1). Catalysed by acetyl-CoA synthetase: AL483_03260, AL483_11105.

This pathway is Carbon fixation pathways in prokaryotes - Staphylococcus simulans.
KEGG pathway ssif00720
Class: Metabolism > Energy metabolism

## Modules complete in this genome
  Phosphate acetyltransferase-acetate kinase pathway, acetyl-CoA => acetate (M00579)
